# LOC103866889 targets

Organism: Brassica rapa
Source: PlantRegMap
Method: promoter motif matches that lie in conserved elements or pass the FunTFBS conservation filter

Targets with a functional binding site (FunTFBS) (32):
LOC103853538, LOC103855900, LOC103857949, LOC103857321, LOC103870827, LOC103855591, LOC103841026, LOC103853953, LOC103874457, LOC103852991, LOC103846592, LOC103866440, LOC103850155, LOC103870973, LOC103869559, LOC103830973, LOC103828873, LOC103870976, LOC103845212, LOC103846184, LOC103871222, LOC103853465, LOC103870498, LOC103841085, LOC103868913,
LOC103855149, LOC103863285, LOC103843528, LOC103857470, LOC103827664, LOC103829067, LOC103828169

Targets with a motif in a conserved element (286):
LOC103860152 LOC103852120 LOC103842498 LOC103830122 LOC103872510 LOC103864519 LOC103870492 TRNAY-GUA TRNAR-UCU LOC103843926 LOC103839198 LOC103843548 LOC103841051 LOC103868205 LOC103850733 LOC103835889 LOC103859706 LOC103858653 LOC103846626 LOC103872316 LOC103860813 LOC103829327 LOC103861031 LOC103830529 LOC103870653
LOC103858684 LOC103839325 LOC103850288 LOC103846644 LOC103832474 LOC103850517 LOC103858968 LOC103856837 LOC103841687 LOC103838606 LOC103844832 LOC103840962 LOC103851296 LOC103853429 LOC103860012 LOC103865270 LOC103841551 LOC103851268 LOC103830743 LOC103866259 LOC103874907 LOC103838362 LOC103850950 LOC103871458 LOC103856150
LOC103856079 LOC103860524 LOC103841030 LOC103836000 LOC103873999 LOC103842177 LOC103862368 LOC103842178 LOC103870157 LOC103842966 LOC103844513 LOC103841065 LOC103866576 LOC103855608 LOC103868560 LOC103837167 LOC103848368 LOC103870863 LOC103845425 LOC103853334 LOC103856548 LOC103863440 LOC103856798 LOC103872239 LOC103840588
LOC103874515 LOC103840769 LOC103838665 LOC103833492 LOC103841573 LOC103846289 LOC103850208 LOC103866943 LOC103831793 LOC103844177 LOC103846816 LOC103841370 LOC103836907 LOC103851083 LOC103849910 LOC103827604 LOC103851720 LOC103843719 LOC103833775 LOC103874516 LOC103842126 LOC103846757 LOC103836470 LOC103853006 LOC103861866
LOC103832307 LOC103850754 LOC103870651 LOC103831690 LOC103861618 LOC103863606 LOC103856450 LOC103873827 LOC103873885 LOC103840747 LOC103836396 LOC103833543 LOC103843146 LOC103855658 LOC103830832 LOC103855215 LOC103829616 LOC103872759 LOC103835512 LOC103859103 LOC103843394 LOC103856391 LOC103853240 LOC103846049 LOC103866508
LOC103847423 LOC103857128 LOC103872604 LOC103857306 LOC103855946 LOC103869160 LOC103850460 LOC103832067 TRNAE-CUC LOC103842104 LOC103840625 LOC103844515 LOC103869941 LOC103836471 LOC103866480 LOC103866918 LOC103863848 LOC103859438 LOC103830550 LOC103828025 LOC103852637 LOC103874417 LOC103856624 LOC103866133 LOC103829839
LOC103868960 LOC103841298 LOC103846680 LOC103850867 LOC103846050 LOC103846198 LOC103866446 LOC103865906 LOC103863858 LOC103832802 LOC103838659 LOC103838956 LOC103866942 LOC103850680 LOC103840718 LOC103862753 LOC103842540 LOC103838005 LOC103851765 LOC103851069 LOC103832327 LOC103836910 LOC103833911 LOC103864249 LOC103863023
LOC103832353 LOC103835892 LOC103860993 LOC103853992 LOC103867136 LOC103875359 LOC103864311 LOC103859144 TRNAE-UUC LOC103828429 LOC103856966 LOC103850528 LOC103829571 TRNAP-AGG LOC103864032 LOC103843300 LOC103843356 LOC103856907 LOC103836630 LOC103833399 LOC103869940 LOC103866452 LOC103834979 LOC103867618 LOC103847053
LOC103866593 LOC103835694 LOC103843843 LOC103847827 LOC103838113 LOC103850931 LOC103839780 LOC103829690 LOC103846817 LOC103851924 LOC103862723 LOC103845095 LOC103827939 LOC103875248 LOC103873486 LOC103831720 LOC103850961 LOC103855227 LOC103843753 LOC103866670 LOC103854669 TRNAL-CAA TRNAV-CAC LOC103853163 LOC103841890
LOC103830511 LOC103863868 LOC103866365 LOC103838833 TRNAV-AAC LOC103862960 LOC103850657 LOC103841712 LOC103874436 LOC103864093 LOC103861040 LOC103836069 LOC103835662 LOC103844022 LOC103864926 LOC103861001 LOC103858779 LOC103831717 LOC103865395 LOC103872216 LOC103863374 LOC103869567 LOC103843780 LOC103846909 LOC103870354
LOC103836078 LOC103851082 LOC103851573 LOC103834082 LOC103854969 MIR2111A LOC103850900 LOC103852416 LOC103860563 LOC103861650 LOC103856476 LOC103827950 LOC103871721 LOC103865907 LOC103841661 LOC103841297 LOC103834396 LOC103835311 LOC103874816 LOC103872306 LOC103867710 LOC103835339 LOC103828723 LOC103828555 LOC103844011
LOC103834212 LOC103842991 LOC103851212 LOC103844653 LOC103854936 LOC103859439 LOC103833993 LOC103866672 LOC103839406 LOC103850943 LOC103864699

Product: LOB domain-containing protein 19
